# Secondary metabolism > terpenoids > methylerythritol phosphate (MEP) pathway

Organism: Zea mays
Source: MapMan bin assignment (MapMan store resource 537)

Secondary metabolism > terpenoids > methylerythritol phosphate (MEP) pathway > 1-deoxy-d-xylulose 5-phosphate import (1):
- LOC100282641 (xylulose kinase)

Secondary metabolism > terpenoids > methylerythritol phosphate (MEP) pathway > 1-deoxy-D-xylulose 5-phosphate synthase (DXS) (3):
- LOC100384006 (uncharacterized LOC100384006)
- LOC606430 (deoxy xylulose synthase 2)
- LOC606484 (deoxy xylulose synthase 1)

Secondary metabolism > terpenoids > methylerythritol phosphate (MEP) pathway > 1-deoxy-D-xylulose 5-phosphate reductase (DXR) (2):
LOC103634738, LOC542023

Secondary metabolism > terpenoids > methylerythritol phosphate (MEP) pathway > 4-diphosphocytidyl-2-C-methyl-D-erythritol synthase (2):
LOC103636414, LOC100272499

Secondary metabolism > terpenoids > methylerythritol phosphate (MEP) pathway > 4-diphosphocytidyl-2-C-methyl-D-erythritol kinase (1):
LOC100282760

Secondary metabolism > terpenoids > methylerythritol phosphate (MEP) pathway > 2-C-methyl-D-erythritol 2,4-cyclodiphosphate synthase (2):
- LOC100276918 (methyl erythritol cyclodiphosphate synthase2)
- LOC100284320 (2-C-methyl-D-erythritol 2,4-cyclodiphosphate synthase)

Secondary metabolism > terpenoids > methylerythritol phosphate (MEP) pathway > 4-hydroxy-3-methylbut-2-enyl diphosphate synthase (1):
LOC542690

Secondary metabolism > terpenoids > methylerythritol phosphate (MEP) pathway > 4-hydroxy-3-methylbut-2-enyl diphosphate reductase (1):
lw1

Identifier: 9.1.2
Parent bin: Secondary metabolism > terpenoids
Child terms with annotated genes: Secondary metabolism > terpenoids > methylerythritol phosphate (MEP) pathway > 1-deoxy-d-xylulose 5-phosphate import (1); Secondary metabolism > terpenoids > methylerythritol phosphate (MEP) pathway > 1-deoxy-D-xylulose 5-phosphate synthase (DXS) (3); Secondary metabolism > terpenoids > methylerythritol phosphate (MEP) pathway > 1-deoxy-D-xylulose 5-phosphate reductase (DXR) (2); Secondary metabolism > terpenoids > methylerythritol phosphate (MEP) pathway > 4-diphosphocytidyl-2-C-methyl-D-erythritol synthase (2); Secondary metabolism > terpenoids > methylerythritol phosphate (MEP) pathway > 4-diphosphocytidyl-2-C-methyl-D-erythritol kinase (1); Secondary metabolism > terpenoids > methylerythritol phosphate (MEP) pathway > 2-C-methyl-D-erythritol 2,4-cyclodiphosphate synthase (2); Secondary metabolism > terpenoids > methylerythritol phosphate (MEP) pathway > 4-hydroxy-3-methylbut-2-enyl diphosphate synthase (1); Secondary metabolism > terpenoids > methylerythritol phosphate (MEP) pathway > 4-hydroxy-3-methylbut-2-enyl diphosphate reductase (1)
